Organism: Nonomuraea phyllanthi. Proteins placed by automatic annotation (unreviewed entries).

Sub-pathway: D-ribose 5-phosphate from beta-D-ribopyranose
Step 2 of 2: ribokinase (EC 2.7.1.15). Genes: rbsK (FH608_022890, A0A5C4WDZ0)
  D-ribose + ATP = D-ribose 5-phosphate + ADP + H(+) [RHEA:13697]

Pathway: D-ribose degradation (carbohydrate metabolism) in Nonomuraea phyllanthi.
